N(7)-methylguanine-tRNA biosynthesis in Crotalus horridus

Class: tRNA modification. Proteins placed by automatic annotation (unreviewed entries).

Other members. Genes: T1E3H2
